# Protein translocation > chloroplast > thylakoid membrane Tat translocation system > component cpTatC

Organism: Capsicum annuum
Source: MapMan bin assignment (PLAZA 5.0)

Genes assigned to this bin (1):
- CAN.G1489.14

Identifier: 23.1.6.1
Parent bin: Protein translocation > chloroplast > thylakoid membrane Tat translocation system
